Phytohormone action > gibberellin > biosynthesis > ent-copalyl diphosphate synthase
Pisum sativum, MapMan bin assignment (PLAZA 5.0)

Identifier: 11.6.1.1
Parent bin: Phytohormone action > gibberellin > biosynthesis

Genes assigned to this bin (2):
- Psat3g199080
- Psat0s4437g0080
